Fatty acid biosynthesis in Mycobacterium adipatum

Class: Lipid metabolism. Proteins placed by automatic annotation (unreviewed entries).

Other members. Genes: acpP (A7U43_13140, A0A172UMB0), A7U43_26985 (A0A172UTU0), A7U43_14660 (A0A172UV57)
